Organism: Zostera marina
Source: MapMan bin assignment (PLAZA 5.0)

MRE11-RAD50-NBS1 (MRN) complex (3):
Zosma04g01470, Zosma03g21070, Zosma03g18770

Regulatory protein for RAD50 nuclear import (1):
Zosma03g00670

SsDNA endonuclease (1):
Zosma03g07790

MapMan bin: Cell cycle organisation > mitosis and meiosis > meiotic recombination > meiotic double strand break processing
Identifier: 13.3.5.3
Parent bin: Cell cycle organisation > mitosis and meiosis > meiotic recombination
Child terms with annotated genes: Cell cycle organisation > mitosis and meiosis > meiotic recombination > meiotic double strand break processing > MRE11-RAD50-NBS1 (MRN) complex (3); Cell cycle organisation > mitosis and meiosis > meiotic recombination > meiotic double strand break processing > regulatory protein for RAD50 nuclear import (PHS1) (1); Cell cycle organisation > mitosis and meiosis > meiotic recombination > meiotic double strand break processing > ssDNA endonuclease (COM1/SAE2) (1)
